EMBL GEMs Rhodococcus defluvii Ca11: Cysteine Metabolism
Organism: Rhodococcus defluvii Ca11
8 reactions and 13 genes.
The model file names no subsystems; reactions are grouped by the subsystem or pathway that their identifiers have in BiGG, VMH, KEGG or MetaCyc, so a group may be only a fragment of its pathway.

- Cys-Gly + H2O => L-Cysteine + Glycine in the cytosol. Alanyl aminopeptidase (cys-gly) (EC 3.4.13.18), encoded by WP_031936554.1 or WP_031940848.1.
- O-Acetyl-L-serine + Reduced thioredoxin + Thiosulfate <=> Acetate + L-Cysteine + H+ + Sulfite + Oxidized thioredoxin in the cytosol. Cysteine synthase  Thiosulfate (EC 2.5.1.47, 2.5.1.49, 4.2.99.8), no gene assigned.
- ATP + GTP + H2O + Sulfate => Adenosine 5'-phosphosulfate + GDP + Phosphate + Diphosphate in the cytosol. Sulfate adenyltransferase (EC 2.7.7.4), encoded by WP_031937700.1 or (WP_031938381.1 and WP_031938382.1).
- Adenosine 5'-phosphosulfate + ATP => ADP + H+ + 3'-Phosphoadenylyl sulfate in the cytosol. Adenylyl-sulfate kinase (EC 2.7.1.25), encoded by WP_081880598.1 or (WP_031938381.1 and WP_031938382.1).
- 3'-Phosphoadenylyl sulfate + Reduced thioredoxin => 2 H+ + Adenosine 3',5'-bisphosphate + Sulfite + Oxidized thioredoxin in the cytosol. Phosphoadenylyl-sulfate reductase (thioredoxin) (EC 1.8.4.8), encoded by WP_031938279.1 or WP_031938905.1 or WP_031940505.1.
- H2O + Adenosine 3',5'-bisphosphate => AMP + Phosphate in the cytosol. 3',5'-bisphosphate nucleotidase (EC 3.1.3.7), encoded by WP_081880669.1.
- Acetyl-CoA + L-Serine <=> O-Acetyl-L-serine + CoA in the cytosol. Serine O-acetyltransferase (EC 2.3.1.30), encoded by WP_031936366.1.
- O-Acetyl-L-serine + Hydrogen sulfide => Acetate + L-Cysteine + H+ in the cytosol. Cysteine synthase (EC 2.5.1.65), encoded by WP_031936367.1 or WP_031937620.1.

Genes: WP_081880598.1, WP_031938381.1, WP_031938382.1, WP_031936554.1, WP_031940848.1, WP_081880669.1, WP_031936367.1, WP_031937620.1, WP_031938279.1, WP_031938905.1, WP_031940505.1, WP_031937700.1, WP_031936366.1